Organism: Moheibacter sediminis. Proteins placed by automatic annotation (unreviewed entries).

Member: lipid IVA 3-deoxy-D-manno-octulosonic acid transferase (EC 2.4.99.12). Genes: SAMN06296427_10731 (A0A1W2BQU7)
  lipid IVA (E. coli) + CMP-3-deoxy-beta-D-manno-octulosonate = alpha-Kdo-(2->6)-lipid IVA (E. coli) + CMP + H(+) [RHEA:28066]

Pathway: LPS core biosynthesis (bacterial outer membrane biogenesis) in Moheibacter sediminis.
